L-threonine degradation via oxydo-reductase pathway in Escherichia coli 55989

Class: Amino-acid degradation. Proteins placed by automatic annotation (unreviewed entries).

Sub-pathway: glycine from L-threonine
Step 2 of 2: glycine C-acetyltransferase (EC 2.3.1.29). Genes: kbl (EC55989_4084, B7L740)
  glycine + acetyl-CoA = (2S)-2-amino-3-oxobutanoate + CoA [RHEA:20736]
